One subsystem of Path2Models BMID000000141079, a genome-scale metabolic model of Methanocella paludicola (strain DSM 17711 / JCM 13418 / NBRC 101707 / SANAE): 22 reactions and 53 genes.
The model assigns no subsystems; reactions are grouped by the KEGG pathway of their KEGG reaction, so a group may be only a fragment of its pathway. Arrows are two-way because the pipeline did not curate directions.

1. (S)-malate hydro-lyase (fumarate-forming), EC 4.2.1.2
   H2O + fumarate(2-) <=> (S)-malate  (intracellular)
   Genes: MCP_RS02590 or MCP_RS02595 or MetaCyc_GI7G_522_MONOMER or MetaCyc_GI7G_523_MONOMER
   KEGG R01082

2. (S)-malate:NAD+ oxidoreductase, EC 1.1.1.299, 1.1.1.37, 1.1.1.38
   H(+) + NADH(2-) + oxaloacetate <=> NAD(+) + (S)-malate  (intracellular)
   KEGG R00342

3. enzyme N6-(dihydrolipoyl)lysine:NAD+ oxidoreductase, EC 1.8.1.4
   H(+) + NADH(2-) + Enzyme N6-(lipoyl)lysine <=> dihydrolipoylprotein + NAD(+)  (intracellular)
   Genes: MCP_RS04975 or MCP_RS08700 or pdhA or MCP_RS08690 or MCP_RS08695 or MCP_RS06360 or MCP_RS06365 or MCP_RS06370 or MCP_RS06375 or MCP_RS13250 or MCP_RS13255 or MCP_RS13260 or porB
   KEGG R07618

4. acetyl-CoA:enzyme N6-(dihydrolipoyl)lysine S-acetyltransferase, EC 2.3.1.12
   dihydrolipoylprotein + acetyl-CoA(4-) <=> CoA + [Dihydrolipoyllysine-residue acetyltransferase] S-acetyldihydrolipoyllysine  (intracellular)
   Genes: MCP_RS08695 or MCP_RS04975 or pdhA or MCP_RS08690 or MCP_RS08700 or MCP_RS06360 or MCP_RS06365 or MCP_RS06370 or MCP_RS06375 or MCP_RS13250 or MCP_RS13255 or MCP_RS13260 or porB
   KEGG R02569

5. R03270, EC 1.2.4.1
   H(+) + [Dihydrolipoyllysine-residue acetyltransferase] S-acetyldihydrolipoyllysine + Thiamine diphosphate <=> 2-Hydroxyethyl-ThPP + Enzyme N6-(lipoyl)lysine  (intracellular)
   Genes: pdhA or MCP_RS08690 or MCP_RS04975 or MCP_RS08695 or MCP_RS08700 or MCP_RS06360 or MCP_RS06365 or MCP_RS06370 or MCP_RS06375 or MCP_RS13250 or MCP_RS13255 or MCP_RS13260 or porB
   KEGG R03270

6. pyruvate:thiamin diphosphate acetaldehydetransferase (decarboxylating), EC 1.2.4.1, 2.2.1.6, 4.1.1.1
   H(+) + H(+) + pyruvate + Thiamine diphosphate <=> CO(2) + 2-Hydroxyethyl-ThPP  (intracellular)
   Genes: pdhA or MCP_RS08690 or ilvN or MCP_RS13715 or MCP_RS04975 or MCP_RS08695 or MCP_RS08700 or MCP_RS06360 or MCP_RS06365 or MCP_RS06370 or MCP_RS06375 or MCP_RS13250 or MCP_RS13255 or MCP_RS13260 or porB or MetaCyc_GI7G_1755_MONOMER or MetaCyc_GI7G_1756_MONOMER or MetaCyc_GI7G_1758_MONOMER
   KEGG R00014

7. pyruvate:ferredoxin 2-oxidoreductase (CoA-acetylating), EC 1.2.7.-, 1.2.7.1
   H(+) + CO(2) + reduced ferredoxin + acetyl-CoA(4-) <=> CoA + oxidized ferredoxin + pyruvate  (intracellular)
   Genes: MCP_RS06360 or MCP_RS06365 or MCP_RS06370 or MCP_RS06375 or MCP_RS13250 or MCP_RS13255 or MCP_RS13260 or porB or MCP_RS04975 or pdhA or MCP_RS08690 or MCP_RS08695 or MCP_RS08700 or MetaCyc_GI7G_1280_MONOMER or MetaCyc_GI7G_1282_MONOMER or MetaCyc_GI7G_1283_MONOMER or MetaCyc_GI7G_2670_MONOMER or MetaCyc_GI7G_2671_MONOMER or MetaCyc_GI7G_2672_MONOMER
   KEGG R01196

8. ATP:pyruvate 2-O-phosphotransferase, EC 2.7.1.40
   pyruvate + ATP <=> H(+) + ADP + phosphoenolpyruvate  (intracellular)
   Genes: pyk or ndk or MCP_RS01310 or ppsA or ppsA or MCP_RS07475 or MetaCyc_GI7G_1560_MONOMER
   KEGG R00200

9. ATP:pyruvate,water phosphotransferase, EC 2.7.9.2
   H2O + pyruvate + ATP <=> 2 H(+) + AMP + phosphoenolpyruvate + phosphate  (intracellular)
   Genes: MCP_RS01310 or ppsA or ppsA or MCP_RS07475 or pyk or MetaCyc_GI7G_410_MONOMER or MetaCyc_GI7G_1291_MONOMER
   KEGG R00199

10. NTP:pyruvate O2-phosphotransferase, EC 2.7.1.40
   pyruvate + ribonucleoside triphosphate <=> ribonucleoside diphosphate + phosphoenolpyruvate  (intracellular)
   Genes: pyk or MCP_RS01310 or ppsA or ppsA or MCP_RS07475
   KEGG R02320

11. Pyruvate:carbon-dioxide ligase (ADP-forming), EC 6.4.1.1
   pyruvate + ATP + bicarbonate <=> H(+) + oxaloacetate + ADP + phosphate  (intracellular)
   Genes: oadA or accC or MetaCyc_GI7G_192_MONOMER or MetaCyc_GI7G_193_MONOMER
   KEGG R00344

12. oxaloacetate carboxy-lyase (pyruvate-forming), EC 1.1.1.38, 1.1.1.40, 4.1.1.-, 4.1.1.3
   H(+) + oxaloacetate <=> CO(2) + pyruvate  (intracellular)
   Genes: oadA or accC
   KEGG R00217, R00219

13. Acetyl-CoA:formate C-acetyltransferase, EC 1.97.1.4, 2.3.1.54
   CoA + pyruvate <=> acetyl-CoA(4-) + formate  (intracellular)
   Genes: MCP_RS04975 or MCP_RS06360 or MCP_RS06365 or MCP_RS06370 or MCP_RS06375 or pdhA or MCP_RS08690 or MCP_RS08695 or MCP_RS08700 or MCP_RS13250 or MCP_RS13255 or MCP_RS13260 or porB
   KEGG R00212

14. Acetyl-CoA:acetyl-CoA C-acetyltransferase, EC 2.3.1.16, 2.3.1.9
   CoA + acetoacetyl-CoA(4-) <=> 2 acetyl-CoA(4-)  (intracellular)
   Genes: MCP_RS13955
   KEGG R00238

15. acetyl-CoA:3-methyl-2-oxobutanoate C-acetyltransferase (thioester-hydrolysing, carboxymethyl-forming), EC 2.3.3.13, 4.1.3.12
   H2O + acetyl-CoA(4-) + 3-methyl-2-oxobutanoate <=> H(+) + CoA + (2S)-2-isopropylmalate(2-)  (intracellular)
   Genes: MCP_RS14250 or MetaCyc_GI7G_2868_MONOMER
   KEGG R01213

16. acetyl-CoA:2-oxoglutarate C-acetyltransferase (thioester-hydrolysing, carboxymethyl forming), EC 2.3.3.14, 4.1.3.21
   H2O + 2-oxoglutarate + acetyl-CoA(4-) <=> H(+) + (2R)-homocitrate + CoA  (intracellular)
   Genes: MCP_RS09910 or MetaCyc_GI7G_2001_MONOMER
   KEGG R00271

17. acetyl adenylate:CoA acetyltransferase, EC 6.2.1.1
   H(+) + AMP + acetyl-CoA(4-) <=> CoA + acetyl AMP  (intracellular)
   Genes: acsA or MCP_RS04805
   KEGG R00236

18. ATP:acetate adenylyltransferase, EC 6.2.1.1
   H(+) + acetate + ATP <=> diphosphate(3-) + acetyl AMP  (intracellular)
   Genes: acsA or MCP_RS04805
   KEGG R00316

19. Acetate:CoA ligase (ADP-forming), EC 6.2.1.13
   CoA + acetate + ATP <=> acetyl-CoA(4-) + ADP + phosphate  (intracellular)
   Genes: acsA or MCP_RS04805 or MetaCyc_GI7G_431_MONOMER or MetaCyc_GI7G_461_MONOMER or MetaCyc_GI7G_462_MONOMER or MetaCyc_GI7G_2979_MONOMER
   KEGG R00229

20. acetaldehyde:NAD+ oxidoreductase (CoA-acetylating), EC 1.2.1.10
   H(+) + NADH(2-) + acetyl-CoA(4-) <=> CoA + acetaldehyde + NAD(+)  (intracellular)
   Genes: MetaCyc_GI7G_2412_MONOMER
   KEGG R00228

21. Acetaldehyde:NAD+ oxidoreductase, EC 1.17.1.4, 1.2.1.18, 1.2.1.19, 1.2.1.21, 1.2.1.22, 1.2.1.24, 1.2.1.28, 1.2.1.3, 1.2.1.31, 1.2.1.32, 1.2.1.36, 1.2.1.39, 1.2.1.41, 1.2.1.46, 1.2.1.47, 1.2.1.48, 1.2.1.5, 1.2.1.69, 1.2.1.8, 1.5.1.12
   H2O + acetaldehyde + NAD(+) <=> 2 H(+) + NADH(2-) + acetate  (intracellular)
   Genes: MetaCyc_GI7G_2412_MONOMER
   KEGG R00710

22. Acetyl phosphate phosphohydrolase, EC 3.6.1.7
   H2O + acetyl phosphate(2-) <=> H(+) + acetate + phosphate  (intracellular)
   Genes: MCP_RS13650
   KEGG R00317

Subsystem: Pyruvate metabolism